A KEGG organism pathway
Organism: Proteus mirabilis BB2000 (Prokaryotes > Bacteria > Enterobacteria > Proteus)
The steps and any description are KEGG's general ones. This genome's genes are matched to them by orthology.

Reaction sequence 1
Step 1: Oxaloacetate => Phosphoenolpyruvate. ATP + Oxaloacetate <=> ADP + Phosphoenolpyruvate + CO2 (R00341, EC 4.1.1.49). Catalysed by phosphoenolpyruvate carboxykinase (ATP): pckA (BB2000_3029).
Step 2: Phosphoenolpyruvate <=> 2-Phospho-D-glycerate. 2-Phospho-D-glycerate <=> Phosphoenolpyruvate + H2O (R00658, EC 4.2.1.11). Catalysed by enolase 1/2/3: eno (BB2000_0371).
Step 3: 2-Phospho-D-glycerate <=> 3-Phospho-D-glycerate (R01518, EC 5.4.2.11). Catalysed by 2,3-bisphosphoglycerate-dependent phosphoglycerate mutase: gpmA (BB2000_0659); 2,3-bisphosphoglycerate-dependent phosphoglycerate mutase: gpmB (BB2000_0161).
Step 4: 3-Phospho-D-glycerate <=> 3-Phospho-D-glyceroyl phosphate. ATP + 3-Phospho-D-glycerate <=> ADP + 3-Phospho-D-glyceroyl phosphate (R01512, EC 2.7.2.3). Catalysed by phosphoglycerate kinase: pgk (BB2000_0393).
Step 5: 3-Phospho-D-glyceroyl phosphate <=> D-Glyceraldehyde 3-phosphate. D-Glyceraldehyde 3-phosphate + Orthophosphate + NAD+ <=> 3-Phospho-D-glyceroyl phosphate + NADH + H+ (R01061, EC 1.2.1.12). Catalysed by glyceraldehyde 3-phosphate dehydrogenase (phosphorylating): gapA (BB2000_1539).
Step 6: D-Glyceraldehyde 3-phosphate <=> Glycerone phosphate (R01015, EC 5.3.1.1). Catalysed by triosephosphate isomerase (TIM): tpiA (BB2000_3223).
Step 7: Glycerone phosphate + D-Glyceraldehyde 3-phosphate <=> D-Fructose 1,6-bisphosphate. D-Fructose 1,6-bisphosphate <=> Glycerone phosphate + D-Glyceraldehyde 3-phosphate (R01068, EC 4.1.2.13). Catalysed by fructose-bisphosphate aldolase, class II: fbaA (BB2000_0394); fructose-bisphosphate aldolase, class I: fbaB (BB2000_1680).
Step 8: D-Fructose 1,6-bisphosphate => D-Fructose 6-phosphate. D-Fructose 1,6-bisphosphate + H2O <=> D-Fructose 6-phosphate + Orthophosphate (R00762, EC 3.1.3.11). Catalysed by fructose-1,6-bisphosphatase II: glpX (BB2000_1566); fructose-1,6-bisphosphatase I: fbp (BB2000_3437).

Reaction sequence 2
Step 1: Pyruvate + Thiamin diphosphate => 2-(alpha-Hydroxyethyl)thiamine diphosphate. Pyruvate + Thiamin diphosphate <=> 2-(alpha-Hydroxyethyl)thiamine diphosphate + CO2 (R00014, EC 1.2.4.1). Catalysed by pyruvate dehydrogenase E1 component: aceE (BB2000_2120).
Step 2: 2-(alpha-Hydroxyethyl)thiamine diphosphate + Enzyme N6-(lipoyl)lysine <=> [Dihydrolipoyllysine-residue acetyltransferase] S-acetyldihydrolipoyllysine + Thiamin diphosphate (R03270, EC 1.2.4.1). Catalysed by pyruvate dehydrogenase E1 component: aceE.
Step 3: [Dihydrolipoyllysine-residue acetyltransferase] S-acetyldihydrolipoyllysine <=> Acetyl-CoA + Enzyme N6-(dihydrolipoyl)lysine. Acetyl-CoA + Enzyme N6-(dihydrolipoyl)lysine <=> CoA + [Dihydrolipoyllysine-residue acetyltransferase] S-acetyldihydrolipoyllysine (R02569, EC 2.3.1.12). Catalysed by pyruvate dehydrogenase E2 component (dihydrolipoyllysine-residue acetyltransferase): aceF (BB2000_2119).
Alternative to steps 1-3: Pyruvate => Acetyl-CoA. Pyruvate + CoA + NAD+ <=> Acetyl-CoA + CO2 + NADH + H+ (R00209, EC 1.2.1.104). Catalysed by pyruvate dehydrogenase E1 component: aceE; dihydrolipoyl dehydrogenase: lpdA (BB2000_2118); pyruvate dehydrogenase E2 component (dihydrolipoyllysine-residue acetyltransferase): aceF.
Step 4: Enzyme N6-(dihydrolipoyl)lysine <=> Enzyme N6-(lipoyl)lysine. Enzyme N6-(dihydrolipoyl)lysine + NAD+ <=> Enzyme N6-(lipoyl)lysine + NADH + H+ (R07618, EC 1.8.1.4). Catalysed by dihydrolipoyl dehydrogenase: lpdA.

Reaction sequence 3 (genes listed for only part of it)
Step 1: alpha-D-Glucose => alpha-D-Glucose 6-phosphate. Reaction R01786 or R02189 or R09085. No gene is listed for this step.
Step 2: alpha-D-Glucose 6-phosphate <=> D-Fructose 6-phosphate (R13199, EC 5.3.1.9). Catalysed by glucose-6-phosphate isomerase: pgi (BB2000_2759).
Step 3: D-Fructose 6-phosphate => D-Fructose 1,6-bisphosphate. ATP + D-Fructose 6-phosphate <=> ADP + D-Fructose 1,6-bisphosphate (R00756, EC 2.7.1.11). Catalysed by 6-phosphofructokinase 1: pfkA (BB2000_3221).
Step 4: D-Fructose 1,6-bisphosphate <=> Glycerone phosphate + D-Glyceraldehyde 3-phosphate. Reaction R01068 (fbaA, fbaB), as in step 7 of reaction sequence 1.
Step 5: Glycerone phosphate <=> D-Glyceraldehyde 3-phosphate. Reaction R01015 (tpiA), as in step 6 of reaction sequence 1.
Step 6: D-Glyceraldehyde 3-phosphate <=> 3-Phospho-D-glyceroyl phosphate. Reaction R01061 (gapA), as in step 5 of reaction sequence 1.
Step 7: 3-Phospho-D-glyceroyl phosphate <=> 3-Phospho-D-glycerate. Reaction R01512 (pgk), as in step 4 of reaction sequence 1.
Step 8: 3-Phospho-D-glycerate <=> 2-Phospho-D-glycerate. Reaction R01518 (gpmA, gpmB), as in step 3 of reaction sequence 1.
Step 9: 2-Phospho-D-glycerate <=> Phosphoenolpyruvate. Reaction R00658 (eno), as in step 2 of reaction sequence 1.
Step 10: Phosphoenolpyruvate => Pyruvate. ATP + Pyruvate <=> ADP + Phosphoenolpyruvate (R00200, EC 2.7.1.40). Catalysed by pyruvate kinase: pykF (BB2000_1432), pykA (BB2000_1161), BB2000_2546.

Further reactions
alpha-D-Glucose <=> beta-D-Glucose (R01602, EC 5.1.3.3). Catalysed by aldose 1-epimerase: galM (BB2000_2059).
alpha-D-Glucose 6-phosphate <=> beta-D-Glucose 6-phosphate (R02739, EC 5.1.3.15, 5.3.1.9). Catalysed by glucose-6-phosphate 1-epimerase: BB2000_1540; glucose-6-phosphate isomerase: pgi.
alpha-D-Glucose 6-phosphate <=> beta-D-Fructose 6-phosphate (R02740, EC 5.3.1.9). Catalysed by glucose-6-phosphate isomerase: pgi.
Pyruvate <=> Phosphoenolpyruvate. ATP + Pyruvate + H2O <=> AMP + Phosphoenolpyruvate + Orthophosphate (R00199, EC 2.7.9.2). Catalysed by pyruvate, water dikinase: ppsA (BB2000_1450).
Acetate => Acetyl-CoA. ATP + Acetate + CoA <=> AMP + Diphosphate + Acetyl-CoA (R00235, EC 6.2.1.1). Catalysed by acetyl-CoA synthetase: acs (BB2000_3051).
Acetaldehyde <=> Acetate. Acetaldehyde + NAD+ + H2O <=> Acetate + NADH + H+ (R00710, EC 1.2.1.3). Catalysed by aldehyde dehydrogenase (NAD+): aldB (BB2000_2185).
Ethanol <=> Acetaldehyde. Ethanol + NAD+ <=> Acetaldehyde + NADH + H+ (R00754, EC 1.1.1.1). Catalysed by S-(hydroxymethyl)glutathione dehydrogenase / alcohol dehydrogenase: adhC (BB2000_0596); acetaldehyde dehydrogenase / alcohol dehydrogenase: adhE (BB2000_1517); alcohol dehydrogenase: BB2000_0728.
D-Glucose 1-phosphate => alpha-D-Glucose. D-Glucose 1-phosphate + H2O <=> alpha-D-Glucose + Orthophosphate (R00947, EC 3.1.3.10). Catalysed by glucose-1-phosphatase: BB2000_2890.
D-Glucose 1-phosphate <=> alpha-D-Glucose 6-phosphate (R00959, EC 5.4.2.2). Catalysed by phosphoglucomutase: pgm (BB2000_0618).
D-Glucose => alpha-D-Glucose 6-phosphate. Protein N(pi)-phospho-L-histidine + D-Glucose <=> Protein histidine + alpha-D-Glucose 6-phosphate (R02738, EC 2.7.1.199). Catalysed by sugar PTS system EIIA component: crr (BB2000_1945); glucose PTS system EIICB or EIICBA component: ptsG (BB2000_2430); maltose/glucose PTS system EIICB component: BB2000_2995.
Salicin => Salicin 6-phosphate. Protein N(pi)-phospho-L-histidine + Salicin <=> Protein histidine + Salicin 6-phosphate (R04394, EC 2.7.1.-). Catalysed by sugar PTS system EIIA component: crr.
Salicin 6-phosphate => beta-D-Glucose 6-phosphate. Salicin 6-phosphate + H2O <=> Salicyl alcohol + beta-D-Glucose 6-phosphate (R05134, EC 3.2.1.86). Catalysed by 6-phospho-beta-glucosidase: chbF (BB2000_2962).
Arbutin => Arbutin 6-phosphate. Protein N(pi)-phospho-L-histidine + Arbutin <=> Protein histidine + Arbutin 6-phosphate (R05132, EC 2.7.1.-). Catalysed by sugar PTS system EIIA component: crr.
Arbutin 6-phosphate => beta-D-Glucose 6-phosphate. Arbutin 6-phosphate + H2O <=> Hydroquinone + beta-D-Glucose 6-phosphate (R05133, EC 3.2.1.86). Catalysed by 6-phospho-beta-glucosidase: chbF.

The pathway described above: Glycolysis / Gluconeogenesis - Proteus mirabilis BB2000
KEGG pathway pmib00010
Class: Metabolism > Carbohydrate metabolism

Modules complete in this genome
Glycolysis, core module involving three-carbon compounds (M00002)
Gluconeogenesis, oxaloacetate => fructose-6P (M00003)
Pyruvate oxidation, pyruvate => acetyl-CoA (M00307)
